Pathway: Valine, leucine and isoleucine biosynthesis - Moorena producens
KEGG pathway mpro00290
Organism: Moorena producens (Prokaryotes > Bacteria > Cyanobacteriota > Moorena)
The steps and any description are KEGG's general ones. This genome's genes are matched to them by orthology.
Class: Metabolism > Amino acid metabolism

Valine/isoleucine biosynthesis, pyruvate => valine / 2-oxobutanoate => isoleucine (module M00019, complete in this genome)
1. Pyruvate => (S)-2-Acetolactate. (S)-2-Acetolactate + CO2 <=> 2 Pyruvate (R00226, EC 2.2.1.6). Catalysed by acetolactate synthase I/II/III large subunit: BJP34_29845, BJP34_32090, BJP34_17375; acetolactate synthase I/III small subunit: BJP34_19400.
2. (S)-2-Acetolactate <=> 3-Hydroxy-3-methyl-2-oxobutanoic acid (R05071, EC 1.1.1.86). Catalysed by ketol-acid reductoisomerase: BJP34_08225.
3. 3-Hydroxy-3-methyl-2-oxobutanoic acid <=> (R)-2,3-Dihydroxy-3-methylbutanoate. (R)-2,3-Dihydroxy-3-methylbutanoate + NADP+ <=> 3-Hydroxy-3-methyl-2-oxobutanoic acid + NADPH + H+ (R04440, EC 1.1.1.86). Catalysed by ketol-acid reductoisomerase: BJP34_08225.
  Alternative to steps 2-3: (S)-2-Acetolactate => (R)-2,3-Dihydroxy-3-methylbutanoate. (R)-2,3-Dihydroxy-3-methylbutanoate + NADP+ <=> (S)-2-Acetolactate + NADPH + H+ (R04439, EC 1.1.1.86). Catalysed by ketol-acid reductoisomerase: BJP34_08225.
4. (R)-2,3-Dihydroxy-3-methylbutanoate => 3-Methyl-2-oxobutanoic acid. (R)-2,3-Dihydroxy-3-methylbutanoate <=> 3-Methyl-2-oxobutanoic acid + H2O (R04441, EC 4.2.1.9). Catalysed by dihydroxy-acid dehydratase: BJP34_06650.
5. 3-Methyl-2-oxobutanoic acid => L-Valine. L-Valine + 2-Oxoglutarate <=> 3-Methyl-2-oxobutanoic acid + L-Glutamate (R01214, EC 2.6.1.42). Catalysed by branched-chain amino acid aminotransferase: BJP34_07815.
6. New starting compound: 2-Oxobutanoate => (S)-2-Aceto-2-hydroxybutanoate. Pyruvate + 2-Oxobutanoate <=> (S)-2-Aceto-2-hydroxybutanoate + CO2 (R08648, EC 2.2.1.6). Catalysed by acetolactate synthase I/II/III large subunit: BJP34_29845, BJP34_32090, BJP34_17375; acetolactate synthase I/III small subunit: BJP34_19400.
7. (S)-2-Aceto-2-hydroxybutanoate <=> (R)-3-Hydroxy-3-methyl-2-oxopentanoate (R05069, EC 1.1.1.86). Catalysed by ketol-acid reductoisomerase: BJP34_08225.
8. (R)-3-Hydroxy-3-methyl-2-oxopentanoate <=> (R)-2,3-Dihydroxy-3-methylpentanoate. (R)-2,3-Dihydroxy-3-methylpentanoate + NADP+ <=> (R)-3-Hydroxy-3-methyl-2-oxopentanoate + NADPH + H+ (R05068, EC 1.1.1.86). Catalysed by ketol-acid reductoisomerase: BJP34_08225.
9. (R)-2,3-Dihydroxy-3-methylpentanoate => (S)-3-Methyl-2-oxopentanoic acid. (R)-2,3-Dihydroxy-3-methylpentanoate <=> (S)-3-Methyl-2-oxopentanoic acid + H2O (R05070, EC 4.2.1.9). Catalysed by dihydroxy-acid dehydratase: BJP34_06650.
10. (S)-3-Methyl-2-oxopentanoic acid => L-Isoleucine. L-Isoleucine + 2-Oxoglutarate <=> (S)-3-Methyl-2-oxopentanoic acid + L-Glutamate (R02199, EC 2.6.1.42). Catalysed by branched-chain amino acid aminotransferase: BJP34_07815.

Leucine biosynthesis, 2-oxoisovalerate => 2-oxoisocaproate (module M00432, complete in this genome)
1. 3-Methyl-2-oxobutanoic acid + Acetyl-CoA => alpha-Isopropylmalate. alpha-Isopropylmalate + CoA <=> Acetyl-CoA + 3-Methyl-2-oxobutanoic acid + H2O (R01213, EC 2.3.3.13). Catalysed by 2-isopropylmalate synthase: BJP34_22150, BJP34_05500.
2. alpha-Isopropylmalate <=> (2R,3S)-3-Isopropylmalate. alpha-Isopropylmalate <=> 2-Isopropylmaleate + H2O (R03968, EC 4.2.1.33). Catalysed by 3-isopropylmalate/(R)-2-methylmalate dehydratase large subunit: BJP34_06905; 3-isopropylmalate/(R)-2-methylmalate dehydratase small subunit: BJP34_06910. Then: (2R,3S)-3-Isopropylmalate <=> 2-Isopropylmaleate + H2O (R04001, EC 4.2.1.33). Catalysed by 3-isopropylmalate/(R)-2-methylmalate dehydratase large subunit: BJP34_06905; 3-isopropylmalate/(R)-2-methylmalate dehydratase small subunit: BJP34_06910.
3. (2R,3S)-3-Isopropylmalate => 4-Methyl-2-oxopentanoate. (2R,3S)-3-Isopropylmalate + NAD+ <=> (2S)-2-Isopropyl-3-oxosuccinate + NADH + H+ (R04426, EC 1.1.1.85). Catalysed by 3-isopropylmalate dehydrogenase: BJP34_32145. Then: 4-Methyl-2-oxopentanoate + CO2 <=> (2S)-2-Isopropyl-3-oxosuccinate (R01652). Non-enzymatic.

Isoleucine biosynthesis, pyruvate => 2-oxobutanoate (module M00535, partly present)
1. Pyruvate => (R)-2-Methylmalate. Reaction R07399. No gene is listed for this step.
2. (R)-2-Methylmalate => 2-Methylmaleate. (R)-2-Methylmalate <=> 2-Methylmaleate + H2O (R03896, EC 4.2.1.35). Catalysed by 3-isopropylmalate/(R)-2-methylmalate dehydratase large subunit: BJP34_06905; 3-isopropylmalate/(R)-2-methylmalate dehydratase small subunit: BJP34_06910.
3. 2-Methylmaleate => D-erythro-3-Methylmalate. 2-Methylmaleate + H2O <=> D-erythro-3-Methylmalate (R03898, EC 4.2.1.35). Catalysed by 3-isopropylmalate/(R)-2-methylmalate dehydratase large subunit: BJP34_06905; 3-isopropylmalate/(R)-2-methylmalate dehydratase small subunit: BJP34_06910.
4. D-erythro-3-Methylmalate => 2-Oxobutanoate. 2-Oxobutanoate + CO2 + NADH + H+ <=> D-erythro-3-Methylmalate + NAD+ (R00994, EC 1.1.1.85). Catalysed by 3-isopropylmalate dehydrogenase: BJP34_32145.

Further reactions
  3-Methyl-2-oxobutanoic acid <=> L-Valine. L-Valine + Pyruvate <=> 3-Methyl-2-oxobutanoic acid + L-Alanine (R01215, EC 2.6.1.66). Catalysed by valine--pyruvate aminotransferase: BJP34_10785.
  3-Methyl-2-oxobutanoic acid => L-Valine. L-Valine + H2O + NAD+ <=> 3-Methyl-2-oxobutanoic acid + Ammonia + NADH + H+ (R01434, EC 1.4.1.9). Catalysed by leucine dehydrogenase: BJP34_33085.
  (S)-3-Methyl-2-oxopentanoic acid => L-Isoleucine. L-Isoleucine + NAD+ + H2O <=> (S)-3-Methyl-2-oxopentanoic acid + Ammonia + NADH + H+ (R02196, EC 1.4.1.9). Catalysed by leucine dehydrogenase: BJP34_33085.
  L-Leucine <=> 4-Methyl-2-oxopentanoate. L-Leucine + H2O + NAD+ <=> 4-Methyl-2-oxopentanoate + Ammonia + NADH + H+ (R01088, EC 1.4.1.9). Catalysed by leucine dehydrogenase: BJP34_33085.
  L-Leucine <=> 4-Methyl-2-oxopentanoate. L-Leucine + 2-Oxoglutarate <=> 4-Methyl-2-oxopentanoate + L-Glutamate (R01090, EC 2.6.1.42). Catalysed by branched-chain amino acid aminotransferase: BJP34_07815.

Modules complete in this genome
  Valine/isoleucine biosynthesis, pyruvate => valine / 2-oxobutanoate => isoleucine (M00019)
  Leucine biosynthesis, 2-oxoisovalerate => 2-oxoisocaproate (M00432)
